EMBL GEMs Nitratifractor salsuginis DSM 16511: NAD Metabolism
Organism: Nitratifractor salsuginis DSM 16511
4 reactions and 3 genes.
The model file names no subsystems; reactions are grouped by the subsystem or pathway that their identifiers have in BiGG, VMH, KEGG or MetaCyc, so a group may be only a fragment of its pathway.

1. Nicotinate-mononucleotide adenylyltransferase, EC 6.3.5.1
   ATP + Deamino-NAD+ + L-Glutamine + H2O -> AMP + L-Glutamate + H+ + Nicotinamide adenine dinucleotide + Diphosphate  (cytosol)
   Genes: WP_013553864.1

2. Nicotinamide ribonucleotide phosphohydrolase, EC 3.1.3.5
   H2O + NMN -> Phosphate + N Ribosylnicotinamide C11H15N2O5  (cytosol)
   Genes: WP_013553334.1 or WP_013553496.1

3. Nicotinate D-ribonucleotide synthase (ATP), EC 2.7.1.173
   ATP + Nicotinate D-ribonucleoside -> ADP + H+ + Nicotinate D-ribonucleotide  (cytosol)
   Genes: WP_013553334.1 or WP_013553496.1

4. 5'-nucleotidase, EC 3.1.3.5
   H2O + Nicotinate D-ribonucleotide -> Phosphate + Nicotinate D-ribonucleoside  (cytosol)
   Genes: WP_013553334.1

Genes: WP_013553864.1, WP_013553334.1, WP_013553496.1